GDP-alpha-D-mannose biosynthesis in Rheinheimera pacifica

Class: Nucleotide-sugar biosynthesis. Proteins placed by automatic annotation (unreviewed entries).

Sub-pathway: GDP-alpha-D-mannose from alpha-D-mannose 1-phosphate (GTP route)
Step 1 of 1: mannose-1-phosphate guanylyltransferase (EC 2.7.7.13). Genes: SAMN05660691_01994 (A0A1H6LSB6), SAMN05660691_02916 (A0A1H6MTQ7)
  alpha-D-mannose 1-phosphate + GTP + H(+) = GDP-alpha-D-mannose + diphosphate [RHEA:15229]
